Organism: Oryza nivara. Proteins placed by automatic annotation (unreviewed entries).

Other members. Genes: ONIVA05G17130 (A0A0E0HEG4), ONIVA07G16110 (A0A0E0I212)

Pathway: dimethylallyl diphosphate biosynthesis (isoprenoid biosynthesis) in Oryza nivara.
